One subsystem of ecModel_batch_improved (Yeast-Species-GEMs, ec_Tetrapisispora_blattae_GEM), a genome-scale metabolic model of Henningerozyma blattae: 195 reactions and 21 genes (part 1 of 2).

1. myo-inositol-1-phosphate synthase, EC 5.5.1.4
   D-glucose 6-phosphate => 1D-myo-inositol 1-phosphate  (cytoplasm)
   Genes: I2H0W7_TETBL

2. myo-inositol 1-phosphatase (arm)
   1D-myo-inositol 1-phosphate + H2O => pmet_r_0757  (cytoplasm)
   Genes: I2GXF9_TETBL or I2GXF4_TETBL

3. myo-inositol 1-phosphatase (No1)
   pmet_r_0757 + 0.0005787 prot_I2GXF9 => myo-inositol + phosphate  (cytoplasm)
   Genes: I2GXF9_TETBL

4. myo-inositol 1-phosphatase (No2)
   pmet_r_0757 + 0.0005787 prot_I2GXF4 => myo-inositol + phosphate  (cytoplasm)
   Genes: I2GXF4_TETBL

5. phosphatidylinositol 4-kinase (1-16:0, 2-16:1), nucleus, EC 2.7.1.67
   ATP + 1-phosphatidyl-1D-myo-inositol (1-16:0, 2-16:1) => ADP + H+ + 1-phosphatidyl-1D-myo-inositol 4-phosphate (1-16:0, 2-16:1)  (nucleus)
   Genes: I2GW39_TETBL

6. PI 4-P 5-kinase (1-16:0, 2-16:1), nucleus, EC 2.7.1.68
   ATP + 1-phosphatidyl-1D-myo-inositol 4-phosphate (1-16:0, 2-16:1) => ADP + H+ + 1-phosphatidyl-1D-myo-inositol 4,5-bisphosphate (1-16:0, 2-16:1)  (nucleus)
   Genes: I2H8B0_TETBL

7. PI 4,5-P2 phospholipase C (1-16:0, 2-16:1), nucleus (No1)
   H2O [nucleus] + 1-phosphatidyl-1D-myo-inositol 4,5-bisphosphate (1-16:0, 2-16:1) [nucleus] + 3.2023e-07 prot_I2GWJ1 [cytoplasm] => 1D-myo-inositol 1,4,5-trisphosphate [nucleus] + H+ [nucleus] + diglyceride (1-16:0, 2-16:1) [nucleus]
   Genes: I2GWJ1_TETBL

8. inositol-1,4,5-triphosphate 6-kinase, nucleus (No1)
   1D-myo-inositol 1,4,5-trisphosphate [nucleus] + ATP [nucleus] + H+ [nucleus] + 7.8468e-07 prot_I2H7N9 [cytoplasm] => 1D-myo-inositol 1,4,5,6-tetrakisphosphate [nucleus] + ADP [nucleus]
   Genes: I2H7N9_TETBL

9. inositol-1,4,5,6- tetrakisphosphate 3-kinase, nucleus (No1)
   1D-myo-inositol 1,4,5,6-tetrakisphosphate [nucleus] + ATP [nucleus] + H+ [nucleus] + 7.8468e-07 prot_I2H7N9 [cytoplasm] => ADP [nucleus] + myo-inositol 1,3,4,5,6-pentakisphosphate [nucleus]
   Genes: I2H7N9_TETBL

10. inositol-1,3,4,5,6-pentakisphosphate 2-kinase (No1)
   ATP [nucleus] + H+ [nucleus] + myo-inositol 1,3,4,5,6-pentakisphosphate [nucleus] + 0.00037844 prot_I2GVF4 [cytoplasm] => ADP [nucleus] + myo-inositol hexakisphosphate [nucleus]
   Genes: I2GVF4_TETBL

11. inositol-1,4,5-trisphosphate 3-kinase, nucleus (No1)
   1D-myo-inositol 1,4,5-trisphosphate [nucleus] + ATP [nucleus] + H+ [nucleus] + 7.8468e-07 prot_I2H7N9 [cytoplasm] => 1D-myo-inositol 1,3,4,5-tetrakisphosphate [nucleus] + ADP [nucleus]
   Genes: I2H7N9_TETBL

12. inositol-1,3,4,5-triphosphate 6-kinase, nucleus (No1)
   1D-myo-inositol 1,3,4,5-tetrakisphosphate [nucleus] + ATP [nucleus] + H+ [nucleus] + 7.8468e-07 prot_I2H7N9 [cytoplasm] => ADP [nucleus] + myo-inositol 1,3,4,5,6-pentakisphosphate [nucleus]
   Genes: I2H7N9_TETBL

13. phosphatidylinositol 4-kinase (1-16:1, 2-16:1), nucleus, EC 2.7.1.67
   ATP + 1-phosphatidyl-1D-myo-inositol (1-16:1, 2-16:1) => ADP + H+ + 1-phosphatidyl-1D-myo-inositol 4-phosphate (1-16:1, 2-16:1)  (nucleus)
   Genes: I2GW39_TETBL

14. PI 4-P 5-kinase (1-16:1, 2-16:1), nucleus, EC 2.7.1.68
   ATP + 1-phosphatidyl-1D-myo-inositol 4-phosphate (1-16:1, 2-16:1) => ADP + H+ + 1-phosphatidyl-1D-myo-inositol 4,5-bisphosphate (1-16:1, 2-16:1)  (nucleus)
   Genes: I2H8B0_TETBL

15. PI 4,5-P2 phospholipase C (1-16:1, 2-16:1), nucleus (No1)
   H2O [nucleus] + 1-phosphatidyl-1D-myo-inositol 4,5-bisphosphate (1-16:1, 2-16:1) [nucleus] + 3.2023e-07 prot_I2GWJ1 [cytoplasm] => 1D-myo-inositol 1,4,5-trisphosphate [nucleus] + H+ [nucleus] + diglyceride (1-16:1, 2-16:1) [nucleus]
   Genes: I2GWJ1_TETBL

16. phosphatidylinositol 4-kinase (1-18:0, 2-16:1), nucleus, EC 2.7.1.67
   ATP + 1-phosphatidyl-1D-myo-inositol (1-18:0, 2-16:1) => ADP + H+ + 1-phosphatidyl-1D-myo-inositol 4-phosphate (1-18:0, 2-16:1)  (nucleus)
   Genes: I2GW39_TETBL

17. PI 4-P 5-kinase (1-18:0, 2-16:1), nucleus, EC 2.7.1.68
   ATP + 1-phosphatidyl-1D-myo-inositol 4-phosphate (1-18:0, 2-16:1) => ADP + H+ + 1-phosphatidyl-1D-myo-inositol 4,5-bisphosphate (1-18:0, 2-16:1)  (nucleus)
   Genes: I2H8B0_TETBL

18. PI 4,5-P2 phospholipase C (1-18:0, 2-16:1), nucleus (No1)
   H2O [nucleus] + 1-phosphatidyl-1D-myo-inositol 4,5-bisphosphate (1-18:0, 2-16:1) [nucleus] + 3.2023e-07 prot_I2GWJ1 [cytoplasm] => 1D-myo-inositol 1,4,5-trisphosphate [nucleus] + H+ [nucleus] + diglyceride (1-18:0, 2-16:1) [nucleus]
   Genes: I2GWJ1_TETBL

19. phosphatidylinositol 4-kinase (1-18:1, 2-16:1), nucleus, EC 2.7.1.67
   ATP + 1-phosphatidyl-1D-myo-inositol (1-18:1, 2-16:1) => ADP + H+ + 1-phosphatidyl-1D-myo-inositol 4-phosphate (1-18:1, 2-16:1)  (nucleus)
   Genes: I2GW39_TETBL

20. PI 4-P 5-kinase (1-18:1, 2-16:1), nucleus, EC 2.7.1.68
   ATP + 1-phosphatidyl-1D-myo-inositol 4-phosphate (1-18:1, 2-16:1) => ADP + H+ + 1-phosphatidyl-1D-myo-inositol 4,5-bisphosphate (1-18:1, 2-16:1)  (nucleus)
   Genes: I2H8B0_TETBL

21. PI 4,5-P2 phospholipase C (1-18:1, 2-16:1), nucleus (No1)
   H2O [nucleus] + 1-phosphatidyl-1D-myo-inositol 4,5-bisphosphate (1-18:1, 2-16:1) [nucleus] + 3.2023e-07 prot_I2GWJ1 [cytoplasm] => 1D-myo-inositol 1,4,5-trisphosphate [nucleus] + H+ [nucleus] + diglyceride (1-18:1, 2-16:1) [nucleus]
   Genes: I2GWJ1_TETBL

22. phosphatidylinositol 4-kinase (1-16:0, 2-18:1), nucleus, EC 2.7.1.67
   ATP + 1-phosphatidyl-1D-myo-inositol (1-16:0, 2-18:1) => ADP + H+ + 1-phosphatidyl-1D-myo-inositol 4-phosphate (1-16:0, 2-18:1)  (nucleus)
   Genes: I2GW39_TETBL

23. PI 4-P 5-kinase (1-16:0, 2-18:1), nucleus, EC 2.7.1.68
   ATP + 1-phosphatidyl-1D-myo-inositol 4-phosphate (1-16:0, 2-18:1) => ADP + H+ + 1-phosphatidyl-1D-myo-inositol 4,5-bisphosphate (1-16:0, 2-18:1)  (nucleus)
   Genes: I2H8B0_TETBL

24. PI 4,5-P2 phospholipase C (1-16:0, 2-18:1), nucleus (No1)
   H2O [nucleus] + 1-phosphatidyl-1D-myo-inositol 4,5-bisphosphate (1-16:0, 2-18:1) [nucleus] + 3.2023e-07 prot_I2GWJ1 [cytoplasm] => 1D-myo-inositol 1,4,5-trisphosphate [nucleus] + H+ [nucleus] + diglyceride (1-16:0, 2-18:1) [nucleus]
   Genes: I2GWJ1_TETBL

25. phosphatidylinositol 4-kinase (1-16:1, 2-18:1), nucleus, EC 2.7.1.67
   ATP + 1-phosphatidyl-1D-myo-inositol (1-16:1, 2-18:1) => ADP + H+ + 1-phosphatidyl-1D-myo-inositol 4-phosphate (1-16:1, 2-18:1)  (nucleus)
   Genes: I2GW39_TETBL

26. PI 4-P 5-kinase (1-16:1, 2-18:1), nucleus, EC 2.7.1.68
   ATP + 1-phosphatidyl-1D-myo-inositol 4-phosphate (1-16:1, 2-18:1) => ADP + H+ + 1-phosphatidyl-1D-myo-inositol 4,5-bisphosphate (1-16:1, 2-18:1)  (nucleus)
   Genes: I2H8B0_TETBL

27. PI 4,5-P2 phospholipase C (1-16:1, 2-18:1), nucleus (No1)
   H2O [nucleus] + 1-phosphatidyl-1D-myo-inositol 4,5-bisphosphate (1-16:1, 2-18:1) [nucleus] + 3.2023e-07 prot_I2GWJ1 [cytoplasm] => 1D-myo-inositol 1,4,5-trisphosphate [nucleus] + H+ [nucleus] + diglyceride (1-16:1, 2-18:1) [nucleus]
   Genes: I2GWJ1_TETBL

28. phosphatidylinositol 4-kinase (1-18:0, 2-18:1), nucleus, EC 2.7.1.67
   ATP + 1-phosphatidyl-1D-myo-inositol (1-18:0, 2-18:1) => ADP + H+ + 1-phosphatidyl-1D-myo-inositol 4-phosphate (1-18:0, 2-18:1)  (nucleus)
   Genes: I2GW39_TETBL

29. PI 4-P 5-kinase (1-18:0, 2-18:1), nucleus, EC 2.7.1.68
   ATP + 1-phosphatidyl-1D-myo-inositol 4-phosphate (1-18:0, 2-18:1) => ADP + H+ + 1-phosphatidyl-1D-myo-inositol 4,5-bisphosphate (1-18:0, 2-18:1)  (nucleus)
   Genes: I2H8B0_TETBL

30. PI 4,5-P2 phospholipase C (1-18:0, 2-18:1), nucleus (No1)
   H2O [nucleus] + 1-phosphatidyl-1D-myo-inositol 4,5-bisphosphate (1-18:0, 2-18:1) [nucleus] + 3.2023e-07 prot_I2GWJ1 [cytoplasm] => 1D-myo-inositol 1,4,5-trisphosphate [nucleus] + H+ [nucleus] + diglyceride (1-18:0, 2-18:1) [nucleus]
   Genes: I2GWJ1_TETBL

31. phosphatidylinositol 4-kinase (1-18:1, 2-18:1), nucleus, EC 2.7.1.67
   ATP + 1-phosphatidyl-1D-myo-inositol (1-18:1, 2-18:1) => ADP + H+ + 1-phosphatidyl-1D-myo-inositol 4-phosphate (1-18:1, 2-18:1)  (nucleus)
   Genes: I2GW39_TETBL

32. PI 4-P 5-kinase (1-18:1, 2-18:1), nucleus, EC 2.7.1.68
   ATP + 1-phosphatidyl-1D-myo-inositol 4-phosphate (1-18:1, 2-18:1) => ADP + H+ + 1-phosphatidyl-1D-myo-inositol 4,5-bisphosphate (1-18:1, 2-18:1)  (nucleus)
   Genes: I2H8B0_TETBL

33. PI 4,5-P2 phospholipase C (1-18:1, 2-18:1), nucleus (No1)
   H2O [nucleus] + 1-phosphatidyl-1D-myo-inositol 4,5-bisphosphate (1-18:1, 2-18:1) [nucleus] + 3.2023e-07 prot_I2GWJ1 [cytoplasm] => 1D-myo-inositol 1,4,5-trisphosphate [nucleus] + H+ [nucleus] + diglyceride (1-18:1, 2-18:1) [nucleus]
   Genes: I2GWJ1_TETBL

34. PI 3-P phosphatase (1-16:0, 2-16:1), ER membrane, EC 3.1.3.-
   H2O + 1-phosphatidyl-1D-myo-inositol 3-phosphate (1-16:0, 2-16:1) => phosphate + 1-phosphatidyl-1D-myo-inositol (1-16:0, 2-16:1)  (endoplasmic reticulum membrane)
   Genes: I2H3A7_TETBL

35. PI 3-P phosphatase (1-16:1, 2-16:1), ER membrane, EC 3.1.3.-
   H2O + 1-phosphatidyl-1D-myo-inositol 3-phosphate (1-16:1, 2-16:1) => phosphate + 1-phosphatidyl-1D-myo-inositol (1-16:1, 2-16:1)  (endoplasmic reticulum membrane)
   Genes: I2H3A7_TETBL

36. PI 3-P phosphatase (1-18:0, 2-16:1), ER membrane, EC 3.1.3.-
   H2O + 1-phosphatidyl-1D-myo-inositol 3-phosphate (1-18:0, 2-16:1) => phosphate + 1-phosphatidyl-1D-myo-inositol (1-18:0, 2-16:1)  (endoplasmic reticulum membrane)
   Genes: I2H3A7_TETBL

37. PI 3-P phosphatase (1-18:1, 2-16:1), ER membrane, EC 3.1.3.-
   H2O + 1-phosphatidyl-1D-myo-inositol 3-phosphate (1-18:1, 2-16:1) => phosphate + 1-phosphatidyl-1D-myo-inositol (1-18:1, 2-16:1)  (endoplasmic reticulum membrane)
   Genes: I2H3A7_TETBL

38. PI 3-P phosphatase (1-16:0, 2-18:1), ER membrane, EC 3.1.3.-
   H2O + 1-phosphatidyl-1D-myo-inositol 3-phosphate (1-16:0, 2-18:1) => phosphate + 1-phosphatidyl-1D-myo-inositol (1-16:0, 2-18:1)  (endoplasmic reticulum membrane)
   Genes: I2H3A7_TETBL

39. PI 3-P phosphatase (1-16:1, 2-18:1), ER membrane, EC 3.1.3.-
   H2O + 1-phosphatidyl-1D-myo-inositol 3-phosphate (1-16:1, 2-18:1) => phosphate + 1-phosphatidyl-1D-myo-inositol (1-16:1, 2-18:1)  (endoplasmic reticulum membrane)
   Genes: I2H3A7_TETBL

40. PI 3-P phosphatase (1-18:0, 2-18:1), ER membrane, EC 3.1.3.-
   H2O + 1-phosphatidyl-1D-myo-inositol 3-phosphate (1-18:0, 2-18:1) => phosphate + 1-phosphatidyl-1D-myo-inositol (1-18:0, 2-18:1)  (endoplasmic reticulum membrane)
   Genes: I2H3A7_TETBL

41. PI 3-P phosphatase (1-18:1, 2-18:1), ER membrane, EC 3.1.3.-
   H2O + 1-phosphatidyl-1D-myo-inositol 3-phosphate (1-18:1, 2-18:1) => phosphate + 1-phosphatidyl-1D-myo-inositol (1-18:1, 2-18:1)  (endoplasmic reticulum membrane)
   Genes: I2H3A7_TETBL

42. PI 3-P phosphatase (1-16:0, 2-16:1), Golgi membrane, EC 3.1.3.-
   H2O + 1-phosphatidyl-1D-myo-inositol 3-phosphate (1-16:0, 2-16:1) => phosphate + 1-phosphatidyl-1D-myo-inositol (1-16:0, 2-16:1)  (Golgi membrane)
   Genes: I2H3A7_TETBL

43. phosphatidylinositol 4-kinase (1-16:0, 2-16:1), Golgi membrane, EC 2.7.1.67
   1-phosphatidyl-1D-myo-inositol (1-16:0, 2-16:1) + ATP => H+ + ADP + 1-phosphatidyl-1D-myo-inositol 4-phosphate (1-16:0, 2-16:1)  (Golgi membrane)
   Genes: I2GVC3_TETBL and I2GW39_TETBL

44. PI 4-P phosphatase (1-16:0, 2-16:1), Golgi membrane, EC 3.1.3.-
   H2O + 1-phosphatidyl-1D-myo-inositol 4-phosphate (1-16:0, 2-16:1) => phosphate + 1-phosphatidyl-1D-myo-inositol (1-16:0, 2-16:1)  (Golgi membrane)
   Genes: I2H3A7_TETBL

45. PI 3-P phosphatase (1-16:1, 2-16:1), Golgi membrane, EC 3.1.3.-
   H2O + 1-phosphatidyl-1D-myo-inositol 3-phosphate (1-16:1, 2-16:1) => phosphate + 1-phosphatidyl-1D-myo-inositol (1-16:1, 2-16:1)  (Golgi membrane)
   Genes: I2H3A7_TETBL

46. phosphatidylinositol 4-kinase (1-16:1, 2-16:1), Golgi membrane, EC 2.7.1.67
   ATP + 1-phosphatidyl-1D-myo-inositol (1-16:1, 2-16:1) => H+ + ADP + 1-phosphatidyl-1D-myo-inositol 4-phosphate (1-16:1, 2-16:1)  (Golgi membrane)
   Genes: I2GVC3_TETBL and I2GW39_TETBL

47. PI 4-P phosphatase (1-16:1, 2-16:1), Golgi membrane, EC 3.1.3.-
   H2O + 1-phosphatidyl-1D-myo-inositol 4-phosphate (1-16:1, 2-16:1) => phosphate + 1-phosphatidyl-1D-myo-inositol (1-16:1, 2-16:1)  (Golgi membrane)
   Genes: I2H3A7_TETBL

48. PI 3-P phosphatase (1-18:0, 2-16:1), Golgi membrane, EC 3.1.3.-
   H2O + 1-phosphatidyl-1D-myo-inositol 3-phosphate (1-18:0, 2-16:1) => phosphate + 1-phosphatidyl-1D-myo-inositol (1-18:0, 2-16:1)  (Golgi membrane)
   Genes: I2H3A7_TETBL

49. phosphatidylinositol 4-kinase (1-18:0, 2-16:1), Golgi membrane, EC 2.7.1.67
   ATP + 1-phosphatidyl-1D-myo-inositol (1-18:0, 2-16:1) => H+ + ADP + 1-phosphatidyl-1D-myo-inositol 4-phosphate (1-18:0, 2-16:1)  (Golgi membrane)
   Genes: I2GVC3_TETBL and I2GW39_TETBL

50. PI 4-P phosphatase (1-18:0, 2-16:1), Golgi membrane, EC 3.1.3.-
   H2O + 1-phosphatidyl-1D-myo-inositol 4-phosphate (1-18:0, 2-16:1) => phosphate + 1-phosphatidyl-1D-myo-inositol (1-18:0, 2-16:1)  (Golgi membrane)
   Genes: I2H3A7_TETBL

51. PI 3-P phosphatase (1-18:1, 2-16:1), Golgi membrane, EC 3.1.3.-
   H2O + 1-phosphatidyl-1D-myo-inositol 3-phosphate (1-18:1, 2-16:1) => phosphate + 1-phosphatidyl-1D-myo-inositol (1-18:1, 2-16:1)  (Golgi membrane)
   Genes: I2H3A7_TETBL

52. phosphatidylinositol 4-kinase (1-18:1, 2-16:1), Golgi membrane, EC 2.7.1.67
   ATP + 1-phosphatidyl-1D-myo-inositol (1-18:1, 2-16:1) => H+ + ADP + 1-phosphatidyl-1D-myo-inositol 4-phosphate (1-18:1, 2-16:1)  (Golgi membrane)
   Genes: I2GVC3_TETBL and I2GW39_TETBL

53. PI 4-P phosphatase (1-18:1, 2-16:1), Golgi membrane, EC 3.1.3.-
   H2O + 1-phosphatidyl-1D-myo-inositol 4-phosphate (1-18:1, 2-16:1) => phosphate + 1-phosphatidyl-1D-myo-inositol (1-18:1, 2-16:1)  (Golgi membrane)
   Genes: I2H3A7_TETBL

54. PI 3-P phosphatase (1-16:0, 2-18:1), Golgi membrane, EC 3.1.3.-
   H2O + 1-phosphatidyl-1D-myo-inositol 3-phosphate (1-16:0, 2-18:1) => phosphate + 1-phosphatidyl-1D-myo-inositol (1-16:0, 2-18:1)  (Golgi membrane)
   Genes: I2H3A7_TETBL

55. phosphatidylinositol 4-kinase (1-16:0, 2-18:1), Golgi membrane, EC 2.7.1.67
   ATP + 1-phosphatidyl-1D-myo-inositol (1-16:0, 2-18:1) => H+ + ADP + 1-phosphatidyl-1D-myo-inositol 4-phosphate (1-16:0, 2-18:1)  (Golgi membrane)
   Genes: I2GVC3_TETBL and I2GW39_TETBL

56. PI 4-P phosphatase (1-16:0, 2-18:1), Golgi membrane, EC 3.1.3.-
   H2O + 1-phosphatidyl-1D-myo-inositol 4-phosphate (1-16:0, 2-18:1) => phosphate + 1-phosphatidyl-1D-myo-inositol (1-16:0, 2-18:1)  (Golgi membrane)
   Genes: I2H3A7_TETBL

57. PI 3-P phosphatase (1-16:1, 2-18:1), Golgi membrane, EC 3.1.3.-
   H2O + 1-phosphatidyl-1D-myo-inositol 3-phosphate (1-16:1, 2-18:1) => phosphate + 1-phosphatidyl-1D-myo-inositol (1-16:1, 2-18:1)  (Golgi membrane)
   Genes: I2H3A7_TETBL

58. phosphatidylinositol 4-kinase (1-16:1, 2-18:1), Golgi membrane, EC 2.7.1.67
   ATP + 1-phosphatidyl-1D-myo-inositol (1-16:1, 2-18:1) => H+ + ADP + 1-phosphatidyl-1D-myo-inositol 4-phosphate (1-16:1, 2-18:1)  (Golgi membrane)
   Genes: I2GVC3_TETBL and I2GW39_TETBL

59. PI 4-P phosphatase (1-16:1, 2-18:1), Golgi membrane, EC 3.1.3.-
   H2O + 1-phosphatidyl-1D-myo-inositol 4-phosphate (1-16:1, 2-18:1) => phosphate + 1-phosphatidyl-1D-myo-inositol (1-16:1, 2-18:1)  (Golgi membrane)
   Genes: I2H3A7_TETBL

60. PI 3-P phosphatase (1-18:0, 2-18:1), Golgi membrane, EC 3.1.3.-
   H2O + 1-phosphatidyl-1D-myo-inositol 3-phosphate (1-18:0, 2-18:1) => phosphate + 1-phosphatidyl-1D-myo-inositol (1-18:0, 2-18:1)  (Golgi membrane)
   Genes: I2H3A7_TETBL

61. phosphatidylinositol 4-kinase (1-18:0, 2-18:1), Golgi membrane, EC 2.7.1.67
   ATP + 1-phosphatidyl-1D-myo-inositol (1-18:0, 2-18:1) => H+ + ADP + 1-phosphatidyl-1D-myo-inositol 4-phosphate (1-18:0, 2-18:1)  (Golgi membrane)
   Genes: I2GVC3_TETBL and I2GW39_TETBL

62. PI 4-P phosphatase (1-18:0, 2-18:1), Golgi membrane, EC 3.1.3.-
   H2O + 1-phosphatidyl-1D-myo-inositol 4-phosphate (1-18:0, 2-18:1) => phosphate + 1-phosphatidyl-1D-myo-inositol (1-18:0, 2-18:1)  (Golgi membrane)
   Genes: I2H3A7_TETBL

63. PI 3-P phosphatase (1-18:1, 2-18:1), Golgi membrane, EC 3.1.3.-
   H2O + 1-phosphatidyl-1D-myo-inositol 3-phosphate (1-18:1, 2-18:1) => phosphate + 1-phosphatidyl-1D-myo-inositol (1-18:1, 2-18:1)  (Golgi membrane)
   Genes: I2H3A7_TETBL

64. phosphatidylinositol 4-kinase (1-18:1, 2-18:1), Golgi membrane, EC 2.7.1.67
   ATP + 1-phosphatidyl-1D-myo-inositol (1-18:1, 2-18:1) => H+ + ADP + 1-phosphatidyl-1D-myo-inositol 4-phosphate (1-18:1, 2-18:1)  (Golgi membrane)
   Genes: I2GVC3_TETBL and I2GW39_TETBL

65. PI 4-P phosphatase (1-18:1, 2-18:1), Golgi membrane, EC 3.1.3.-
   H2O + 1-phosphatidyl-1D-myo-inositol 4-phosphate (1-18:1, 2-18:1) => phosphate + 1-phosphatidyl-1D-myo-inositol (1-18:1, 2-18:1)  (Golgi membrane)
   Genes: I2H3A7_TETBL

66. PI 3,5-P2 phosphatase (1-16:0, 2-16:1), cell envelope, EC 3.1.3.-, 3.1.3.36
   H2O + 1-phosphatidyl-1D-myo-inositol 3,5-bisphosphate (1-16:0, 2-16:1) => 1-phosphatidyl-1D-myo-inositol 3-phosphate (1-16:0, 2-16:1) + phosphate  (cell envelope)
   Genes: I2H9W8_TETBL or I2GXX5_TETBL or I2H1V7_TETBL

67. PI 3-P phosphatase (1-16:0, 2-16:1), cell envelope, EC 3.1.3.-, 3.1.3.36
   H2O + 1-phosphatidyl-1D-myo-inositol 3-phosphate (1-16:0, 2-16:1) => 1-phosphatidyl-1D-myo-inositol (1-16:0, 2-16:1) + phosphate  (cell envelope)
   Genes: I2H9W8_TETBL or I2GXX5_TETBL or I2H1V7_TETBL

68. phosphatidylinositol 4-kinase (1-16:0, 2-16:1), cell envelope, EC 2.7.1.67
   ATP + 1-phosphatidyl-1D-myo-inositol (1-16:0, 2-16:1) => H+ + ADP + 1-phosphatidyl-1D-myo-inositol 4-phosphate (1-16:0, 2-16:1)  (cell envelope)
   Genes: I2H0B1_TETBL

69. PI 4-P 5-kinase (1-16:0, 2-16:1), cell envelope, EC 2.7.1.68
   ATP + 1-phosphatidyl-1D-myo-inositol 4-phosphate (1-16:0, 2-16:1) => H+ + ADP + 1-phosphatidyl-1D-myo-inositol 4,5-bisphosphate (1-16:0, 2-16:1)  (cell envelope)
   Genes: I2H8B0_TETBL

70. PI 4,5-P2 phosphatase (1-16:0, 2-16:1), cell envelope, EC 3.1.3.-, 3.1.3.36
   1-phosphatidyl-1D-myo-inositol 4,5-bisphosphate (1-16:0, 2-16:1) + H2O => 1-phosphatidyl-1D-myo-inositol 4-phosphate (1-16:0, 2-16:1) + phosphate  (cell envelope)
   Genes: I2H9W8_TETBL or I2GXX5_TETBL or I2H1V7_TETBL

71. PI 4-P phosphatase (1-16:0, 2-16:1), cell envelope, EC 3.1.3.-, 3.1.3.36
   1-phosphatidyl-1D-myo-inositol 4-phosphate (1-16:0, 2-16:1) + H2O => 1-phosphatidyl-1D-myo-inositol (1-16:0, 2-16:1) + phosphate  (cell envelope)
   Genes: I2H9W8_TETBL or I2GXX5_TETBL or I2H1V7_TETBL

72. PI 3,5-P2 phosphatase (1-16:1, 2-16:1), cell envelope, EC 3.1.3.-, 3.1.3.36
   H2O + 1-phosphatidyl-1D-myo-inositol 3,5-bisphosphate (1-16:1, 2-16:1) => phosphate + 1-phosphatidyl-1D-myo-inositol 3-phosphate (1-16:1, 2-16:1)  (cell envelope)
   Genes: I2H9W8_TETBL or I2GXX5_TETBL or I2H1V7_TETBL

73. PI 3-P phosphatase (1-16:1, 2-16:1), cell envelope, EC 3.1.3.-, 3.1.3.36
   H2O + 1-phosphatidyl-1D-myo-inositol 3-phosphate (1-16:1, 2-16:1) => 1-phosphatidyl-1D-myo-inositol (1-16:1, 2-16:1) + phosphate  (cell envelope)
   Genes: I2H9W8_TETBL or I2GXX5_TETBL or I2H1V7_TETBL

74. phosphatidylinositol 4-kinase (1-16:1, 2-16:1), cell envelope, EC 2.7.1.67
   ATP + 1-phosphatidyl-1D-myo-inositol (1-16:1, 2-16:1) => H+ + ADP + 1-phosphatidyl-1D-myo-inositol 4-phosphate (1-16:1, 2-16:1)  (cell envelope)
   Genes: I2H0B1_TETBL

75. PI 4-P 5-kinase (1-16:1, 2-16:1), cell envelope, EC 2.7.1.68
   ATP + 1-phosphatidyl-1D-myo-inositol 4-phosphate (1-16:1, 2-16:1) => H+ + ADP + 1-phosphatidyl-1D-myo-inositol 4,5-bisphosphate (1-16:1, 2-16:1)  (cell envelope)
   Genes: I2H8B0_TETBL

76. PI 4,5-P2 phosphatase (1-16:1, 2-16:1), cell envelope, EC 3.1.3.-, 3.1.3.36
   1-phosphatidyl-1D-myo-inositol 4,5-bisphosphate (1-16:1, 2-16:1) + H2O => 1-phosphatidyl-1D-myo-inositol 4-phosphate (1-16:1, 2-16:1) + phosphate  (cell envelope)
   Genes: I2H9W8_TETBL or I2GXX5_TETBL or I2H1V7_TETBL

77. PI 4-P phosphatase (1-16:1, 2-16:1), cell envelope, EC 3.1.3.-, 3.1.3.36
   1-phosphatidyl-1D-myo-inositol 4-phosphate (1-16:1, 2-16:1) + H2O => 1-phosphatidyl-1D-myo-inositol (1-16:1, 2-16:1) + phosphate  (cell envelope)
   Genes: I2H9W8_TETBL or I2GXX5_TETBL or I2H1V7_TETBL

78. PI 3,5-P2 phosphatase (1-18:0, 2-16:1), cell envelope, EC 3.1.3.-, 3.1.3.36
   H2O + 1-phosphatidyl-1D-myo-inositol 3,5-bisphosphate (1-18:0, 2-16:1) => phosphate + 1-phosphatidyl-1D-myo-inositol 3-phosphate (1-18:0, 2-16:1)  (cell envelope)
   Genes: I2H9W8_TETBL or I2GXX5_TETBL or I2H1V7_TETBL

79. PI 3-P phosphatase (1-18:0, 2-16:1), cell envelope, EC 3.1.3.-, 3.1.3.36
   H2O + 1-phosphatidyl-1D-myo-inositol 3-phosphate (1-18:0, 2-16:1) => 1-phosphatidyl-1D-myo-inositol (1-18:0, 2-16:1) + phosphate  (cell envelope)
   Genes: I2H9W8_TETBL or I2GXX5_TETBL or I2H1V7_TETBL

80. phosphatidylinositol 4-kinase (1-18:0, 2-16:1), cell envelope, EC 2.7.1.67
   ATP + 1-phosphatidyl-1D-myo-inositol (1-18:0, 2-16:1) => H+ + ADP + 1-phosphatidyl-1D-myo-inositol 4-phosphate (1-18:0, 2-16:1)  (cell envelope)
   Genes: I2H0B1_TETBL

81. PI 4-P 5-kinase (1-18:0, 2-16:1), cell envelope, EC 2.7.1.68
   ATP + 1-phosphatidyl-1D-myo-inositol 4-phosphate (1-18:0, 2-16:1) => H+ + ADP + 1-phosphatidyl-1D-myo-inositol 4,5-bisphosphate (1-18:0, 2-16:1)  (cell envelope)
   Genes: I2H8B0_TETBL

82. PI 4,5-P2 phosphatase (1-18:0, 2-16:1), cell envelope, EC 3.1.3.-, 3.1.3.36
   1-phosphatidyl-1D-myo-inositol 4,5-bisphosphate (1-18:0, 2-16:1) + H2O => 1-phosphatidyl-1D-myo-inositol 4-phosphate (1-18:0, 2-16:1) + phosphate  (cell envelope)
   Genes: I2H9W8_TETBL or I2GXX5_TETBL or I2H1V7_TETBL

83. PI 4-P phosphatase (1-18:0, 2-16:1), cell envelope, EC 3.1.3.-, 3.1.3.36
   1-phosphatidyl-1D-myo-inositol 4-phosphate (1-18:0, 2-16:1) + H2O => 1-phosphatidyl-1D-myo-inositol (1-18:0, 2-16:1) + phosphate  (cell envelope)
   Genes: I2H9W8_TETBL or I2GXX5_TETBL or I2H1V7_TETBL

84. PI 3,5-P2 phosphatase (1-18:1, 2-16:1), cell envelope, EC 3.1.3.-, 3.1.3.36
   H2O + 1-phosphatidyl-1D-myo-inositol 3,5-bisphosphate (1-18:1, 2-16:1) => phosphate + 1-phosphatidyl-1D-myo-inositol 3-phosphate (1-18:1, 2-16:1)  (cell envelope)
   Genes: I2H9W8_TETBL or I2GXX5_TETBL or I2H1V7_TETBL

85. PI 3-P phosphatase (1-18:1, 2-16:1), cell envelope, EC 3.1.3.-, 3.1.3.36
   H2O + 1-phosphatidyl-1D-myo-inositol 3-phosphate (1-18:1, 2-16:1) => 1-phosphatidyl-1D-myo-inositol (1-18:1, 2-16:1) + phosphate  (cell envelope)
   Genes: I2H9W8_TETBL or I2GXX5_TETBL or I2H1V7_TETBL

86. phosphatidylinositol 4-kinase (1-18:1, 2-16:1), cell envelope, EC 2.7.1.67
   ATP + 1-phosphatidyl-1D-myo-inositol (1-18:1, 2-16:1) => H+ + ADP + 1-phosphatidyl-1D-myo-inositol 4-phosphate (1-18:1, 2-16:1)  (cell envelope)
   Genes: I2H0B1_TETBL

87. PI 4-P 5-kinase (1-18:1, 2-16:1), cell envelope, EC 2.7.1.68
   ATP + 1-phosphatidyl-1D-myo-inositol 4-phosphate (1-18:1, 2-16:1) => H+ + ADP + 1-phosphatidyl-1D-myo-inositol 4,5-bisphosphate (1-18:1, 2-16:1)  (cell envelope)
   Genes: I2H8B0_TETBL

88. PI 4,5-P2 phosphatase (1-18:1, 2-16:1), cell envelope, EC 3.1.3.-, 3.1.3.36
   1-phosphatidyl-1D-myo-inositol 4,5-bisphosphate (1-18:1, 2-16:1) + H2O => 1-phosphatidyl-1D-myo-inositol 4-phosphate (1-18:1, 2-16:1) + phosphate  (cell envelope)
   Genes: I2H9W8_TETBL or I2GXX5_TETBL or I2H1V7_TETBL

89. PI 4-P phosphatase (1-18:1, 2-16:1), cell envelope, EC 3.1.3.-, 3.1.3.36
   1-phosphatidyl-1D-myo-inositol 4-phosphate (1-18:1, 2-16:1) + H2O => 1-phosphatidyl-1D-myo-inositol (1-18:1, 2-16:1) + phosphate  (cell envelope)
   Genes: I2H9W8_TETBL or I2GXX5_TETBL or I2H1V7_TETBL

90. PI 3,5-P2 phosphatase (1-16:0, 2-18:1), cell envelope, EC 3.1.3.-, 3.1.3.36
   H2O + 1-phosphatidyl-1D-myo-inositol 3,5-bisphosphate (1-16:0, 2-18:1) => phosphate + 1-phosphatidyl-1D-myo-inositol 3-phosphate (1-16:0, 2-18:1)  (cell envelope)
   Genes: I2H9W8_TETBL or I2GXX5_TETBL or I2H1V7_TETBL

91. PI 3-P phosphatase (1-16:0, 2-18:1), cell envelope, EC 3.1.3.-, 3.1.3.36
   H2O + 1-phosphatidyl-1D-myo-inositol 3-phosphate (1-16:0, 2-18:1) => 1-phosphatidyl-1D-myo-inositol (1-16:0, 2-18:1) + phosphate  (cell envelope)
   Genes: I2H9W8_TETBL or I2GXX5_TETBL or I2H1V7_TETBL

92. phosphatidylinositol 4-kinase (1-16:0, 2-18:1), cell envelope, EC 2.7.1.67
   ATP + 1-phosphatidyl-1D-myo-inositol (1-16:0, 2-18:1) => H+ + ADP + 1-phosphatidyl-1D-myo-inositol 4-phosphate (1-16:0, 2-18:1)  (cell envelope)
   Genes: I2H0B1_TETBL

93. PI 4-P 5-kinase (1-16:0, 2-18:1), cell envelope, EC 2.7.1.68
   ATP + 1-phosphatidyl-1D-myo-inositol 4-phosphate (1-16:0, 2-18:1) => H+ + ADP + 1-phosphatidyl-1D-myo-inositol 4,5-bisphosphate (1-16:0, 2-18:1)  (cell envelope)
   Genes: I2H8B0_TETBL

94. PI 4,5-P2 phosphatase (1-16:0, 2-18:1), cell envelope, EC 3.1.3.-, 3.1.3.36
   1-phosphatidyl-1D-myo-inositol 4,5-bisphosphate (1-16:0, 2-18:1) + H2O => 1-phosphatidyl-1D-myo-inositol 4-phosphate (1-16:0, 2-18:1) + phosphate  (cell envelope)
   Genes: I2H9W8_TETBL or I2GXX5_TETBL or I2H1V7_TETBL

95. PI 4-P phosphatase (1-16:0, 2-18:1), cell envelope, EC 3.1.3.-, 3.1.3.36
   1-phosphatidyl-1D-myo-inositol 4-phosphate (1-16:0, 2-18:1) + H2O => 1-phosphatidyl-1D-myo-inositol (1-16:0, 2-18:1) + phosphate  (cell envelope)
   Genes: I2H9W8_TETBL or I2GXX5_TETBL or I2H1V7_TETBL

96. PI 3,5-P2 phosphatase (1-16:1, 2-18:1), cell envelope, EC 3.1.3.-, 3.1.3.36
   H2O + 1-phosphatidyl-1D-myo-inositol 3,5-bisphosphate (1-16:1, 2-18:1) => phosphate + 1-phosphatidyl-1D-myo-inositol 3-phosphate (1-16:1, 2-18:1)  (cell envelope)
   Genes: I2H9W8_TETBL or I2GXX5_TETBL or I2H1V7_TETBL

97. PI 3-P phosphatase (1-16:1, 2-18:1), cell envelope, EC 3.1.3.-, 3.1.3.36
   H2O + 1-phosphatidyl-1D-myo-inositol 3-phosphate (1-16:1, 2-18:1) => 1-phosphatidyl-1D-myo-inositol (1-16:1, 2-18:1) + phosphate  (cell envelope)
   Genes: I2H9W8_TETBL or I2GXX5_TETBL or I2H1V7_TETBL

98. phosphatidylinositol 4-kinase (1-16:1, 2-18:1), cell envelope, EC 2.7.1.67
   ATP + 1-phosphatidyl-1D-myo-inositol (1-16:1, 2-18:1) => H+ + ADP + 1-phosphatidyl-1D-myo-inositol 4-phosphate (1-16:1, 2-18:1)  (cell envelope)
   Genes: I2H0B1_TETBL

99. PI 4-P 5-kinase (1-16:1, 2-18:1), cell envelope, EC 2.7.1.68
   ATP + 1-phosphatidyl-1D-myo-inositol 4-phosphate (1-16:1, 2-18:1) => H+ + ADP + 1-phosphatidyl-1D-myo-inositol 4,5-bisphosphate (1-16:1, 2-18:1)  (cell envelope)
   Genes: I2H8B0_TETBL

100. PI 4,5-P2 phosphatase (1-16:1, 2-18:1), cell envelope, EC 3.1.3.-, 3.1.3.36
   1-phosphatidyl-1D-myo-inositol 4,5-bisphosphate (1-16:1, 2-18:1) + H2O => 1-phosphatidyl-1D-myo-inositol 4-phosphate (1-16:1, 2-18:1) + phosphate  (cell envelope)
   Genes: I2H9W8_TETBL or I2GXX5_TETBL or I2H1V7_TETBL

101. PI 4-P phosphatase (1-16:1, 2-18:1), cell envelope, EC 3.1.3.-, 3.1.3.36
   1-phosphatidyl-1D-myo-inositol 4-phosphate (1-16:1, 2-18:1) + H2O => 1-phosphatidyl-1D-myo-inositol (1-16:1, 2-18:1) + phosphate  (cell envelope)
   Genes: I2H9W8_TETBL or I2GXX5_TETBL or I2H1V7_TETBL

102. PI 3,5-P2 phosphatase (1-18:0, 2-18:1), cell envelope, EC 3.1.3.-, 3.1.3.36
   H2O + 1-phosphatidyl-1D-myo-inositol 3,5-bisphosphate (1-18:0, 2-18:1) => phosphate + 1-phosphatidyl-1D-myo-inositol 3-phosphate (1-18:0, 2-18:1)  (cell envelope)
   Genes: I2H9W8_TETBL or I2GXX5_TETBL or I2H1V7_TETBL

103. PI 3-P phosphatase (1-18:0, 2-18:1), cell envelope, EC 3.1.3.-, 3.1.3.36
   H2O + 1-phosphatidyl-1D-myo-inositol 3-phosphate (1-18:0, 2-18:1) => 1-phosphatidyl-1D-myo-inositol (1-18:0, 2-18:1) + phosphate  (cell envelope)
   Genes: I2H9W8_TETBL or I2GXX5_TETBL or I2H1V7_TETBL

104. phosphatidylinositol 4-kinase (1-18:0, 2-18:1), cell envelope, EC 2.7.1.67
   ATP + 1-phosphatidyl-1D-myo-inositol (1-18:0, 2-18:1) => H+ + ADP + 1-phosphatidyl-1D-myo-inositol 4-phosphate (1-18:0, 2-18:1)  (cell envelope)
   Genes: I2H0B1_TETBL

105. PI 4-P 5-kinase (1-18:0, 2-18:1), cell envelope, EC 2.7.1.68
   ATP + 1-phosphatidyl-1D-myo-inositol 4-phosphate (1-18:0, 2-18:1) => H+ + ADP + 1-phosphatidyl-1D-myo-inositol 4,5-bisphosphate (1-18:0, 2-18:1)  (cell envelope)
   Genes: I2H8B0_TETBL

Subsystem: Inositol phosphate metabolism